Synthesis of bile acids and bile salts via 24-hydroxycholesterol

Organism: Caenorhabditis elegans
Source: Reactome R-CEL-193775; GO: bile acid biosynthetic process (GO:0006699)

Inferred computationally, by protein orthology, from the curated human pathway; names of forms and residue numbers follow that pathway's proteins.

Evidence (PubMed): 12543708, 11969205, 9717719

Part of: Synthesis of bile acids and bile salts

Steps, following the curated links (steps without a link are placed after those that make their inputs):

Step 1. 4-cholesten-7alpha,12alpha,24(S)-triol-3-one is reduced to 5beta-cholestan-7alpha,12alpha,24(S)-triol-3-one
Equation: NADPH [cytosol] + H+ [cytosol] + 4CHOL7a,12a,24(S)TONE [endoplasmic reticulum membrane] -> 5beta-cholestan-7alpha,12alpha,24(S)-triol-3-one [cytosol] + NADP+ [cytosol]
Enzyme or catalyst: Homologues of AKR1D1 [cytosol], alcohol dehydrogenase (NADP+) activity (EC 1.1.1.2)
Where:
  4CHOL7a,12a,24(S)TONE = (24S)-7alpha,12alpha,24-trihydroxycholest-4-en-3-one
  5beta-cholestan-7alpha,12alpha,24(S)-triol-3-one = (24S)-7alpha,12alpha,24-trihydroxy-5beta-cholestan-3-one
  Homologues of AKR1D1 = any of AKR1D1 (F53F1.2), AKR1D1 (F53F1.3), AKR1D1 (C01G5.5), AKR1D1 (K07C5.2), AKR1D1 (exc-15), AKR1D1 (Y39G8B.1), AKR1D1 (Y39G8B.2)
Evidence (PubMed): 12543708, 7508385
Next: step 2

Step 2. 5Beta-cholestan-7alpha,12alpha,24(S)-triol-3-one is reduced to 5beta-cholestan-3alpha,7alpha,12alpha,24(S)-tetrol
Equation: 5beta-cholestan-7alpha,12alpha,24(S)-triol-3-one + NADPH + H+ -> NADP+ + 5beta-cholestan-3alpha,7alpha,12alpha,24(S)-tetrol
Compartment: cytosol
Enzyme or catalyst: Homologues of AKR1C4, alcohol dehydrogenase (NADP+) activity (EC 1.1.1.2)
Where:
  5beta-cholestan-3alpha,7alpha,12alpha,24(S)-tetrol = (24S)-5beta-cholestane-3alpha,7alpha,12alpha,24-tetrol
  Homologues of AKR1C4 = any of AKR1C4 (F53F1.2), AKR1C4 (F53F1.3), AKR1C4 (C01G5.5), AKR1C4 (K07C5.2), AKR1C4 (exc-15), AKR1C4 (Y39G8B.1), AKR1C4 (Y39G8B.2)
Evidence (PubMed): 12543708, 11158055

Step 3. 3,7,24THCA is conjugated with Coenzyme A (SLC27A5 BACS)
Equation: ATP + CoA-SH + 3,7,24THCA -> 3,7,24THCA-CoA + PPi + H2O + AMP
Compartment: cytosol
Enzyme or catalyst: Homologues of SLC27A5 [endoplasmic reticulum membrane], long-chain fatty acid-CoA ligase activity (EC 6.2.1.3)
Where:
  CoA-SH = coenzyme A(4-)
  3,7,24THCA = 3alpha,7alpha,24-trihydroxy-5beta-cholestan-26-oic acid
  3,7,24THCA-CoA = 3alpha,7alpha,24-trihydroxy-5beta-cholestan-26-oyl-CoA
  Homologues of SLC27A5 = any of acs-22(1-690), acs-20(1-690)
Evidence (PubMed): 11980911, 10479480, 10749848

Step 4. TetraHCA is conjugated with Coenzyme A (SLC27A2 VLCS)
Equation: TetraHCA + ATP + CoA-SH -> PPi + H2O + 25(R) TetraHCA-CoA + AMP
Compartment: cytosol
Enzyme or catalyst: Homologues of SLC27A2 [endoplasmic reticulum membrane], long-chain fatty acid-CoA ligase activity (EC 6.2.1.3)
Where:
  TetraHCA = (24S)-3alpha,7alpha,12alpha,24-tetrahydroxy-5beta-cholestan-26-oate
  25(R) TetraHCA-CoA = 3alpha,7alpha,12alpha,24-tetrahydroxy-5beta-cholestan-26-oyl-CoA
  Homologues of SLC27A2 = any of acs-22(1-620), acs-20(1-620)
Evidence (PubMed): 11980911, 10479480, 10749848

Step 5. TetraHCA is conjugated with Coenzyme A (SLC27A5 BACS)
Equation: TetraHCA + ATP + CoA-SH -> PPi + H2O + 25(R) TetraHCA-CoA + AMP
Compartment: cytosol
Enzyme or catalyst: Homologues of SLC27A5 [endoplasmic reticulum membrane], long-chain fatty acid-CoA ligase activity (EC 6.2.1.3)
Evidence (PubMed): 11980911, 10479480, 10749848

Step 6. 25(R) TetraHCA-CoA => (24R, 25R) 3alpha,7alpha,12alpha,24-tetrahydroxy-5beta-cholestanoyl-CoA
Equation: 25(R) TetraHCA-CoA -> (24R, 25R) 3alpha,7alpha,12alpha,24-tetrahydroxy-5beta-cholestanoyl-CoA
Compartment: peroxisomal matrix
Enzyme or catalyst: AMACR (C24A3.4), alpha-methylacyl-CoA racemase activity (EC 5.1.99.4)
Where:
  (24R, 25R) 3alpha,7alpha,12alpha,24-tetrahydroxy-5beta-cholestanoyl-CoA = (24R,25R)-3alpha,7alpha,12alpha,24-tetrahydroxy-5beta-cholestan-26-oyl-CoA
Evidence (PubMed): 11060344, 10655068, 7649182
Leads on, in another pathway, to: (24R, 25R) 3alpha,7alpha,12alpha,24-tetrahydroxy-5beta-cholestanoyl-CoA is oxidized to 3alpha,7alpha,12alpha-trihydroxy-5beta-cholest-24-one-CoA (in Synthesis of bile acids and bile salts via 7alpha-hydroxycholesterol)

Step 7. 3,7,24THCA is conjugated with Coenzyme A (SLC27A2 VLCS)
Equation: ATP + CoA-SH + 3,7,24THCA -> 3,7,24THCA-CoA + PPi + H2O + AMP
Compartment: cytosol
Enzyme or catalyst: Homologues of SLC27A2 [endoplasmic reticulum membrane], long-chain fatty acid-CoA ligase activity (EC 6.2.1.3)
Evidence (PubMed): 11980911, 10479480, 10749848

Step 8. 3,7,24THCA-CoA => (24R, 25R) 3alpha,7alpha,24-trihydroxy-5beta-cholestanoyl-CoA
Equation: 3,7,24THCA-CoA -> 3,7,24THCA-CoA
Compartment: peroxisomal matrix
Enzyme or catalyst: AMACR (C24A3.4), alpha-methylacyl-CoA racemase activity (EC 5.1.99.4)
Evidence (PubMed): 11060344, 10655068, 7649182
Leads on, in another pathway, to: (24R, 25R) 3alpha,7alpha,24-trihydroxy-5beta-cholestanoyl-CoA is oxidized to 3alpha,7alpha-dihydroxy-5beta-cholest-24-one-CoA (in Synthesis of bile acids and bile salts via 7alpha-hydroxycholesterol)

Step 9. 4-cholesten-7alpha,24(S)-diol-3-one is reduced to 5beta-cholestan-7alpha,24(S)-diol-3-one
Equation: NADPH [cytosol] + H+ [cytosol] + 4CHOL7a,24(S)DONE [endoplasmic reticulum membrane] -> NADP+ [cytosol] + 5beta-cholestan-7alpha,24(S)-diol-3-one [cytosol]
Enzyme or catalyst: Homologues of AKR1D1 [cytosol], alcohol dehydrogenase (NADP+) activity (EC 1.1.1.2)
Where:
  4CHOL7a,24(S)DONE = (24S)-7alpha,24-dihydroxycholest-4-en-3-one
  5beta-cholestan-7alpha,24(S)-diol-3-one = (24S)-7alpha,24-dihydroxy-5beta-cholestan-3-one
Evidence (PubMed): 12543708, 7508385
Next: step 10

Step 10. 5beta-cholestan-7alpha,24(S)-diol-3-one is reduced to 5beta-cholestan-3alpha,7alpha,24(S)-triol
Equation: NADPH + H+ + 5beta-cholestan-7alpha,24(S)-diol-3-one -> 5beta-cholestan-3alpha,7alpha,24(S)-triol + NADP+
Compartment: cytosol
Enzyme or catalyst: Homologues of AKR1C4, alcohol dehydrogenase (NADP+) activity (EC 1.1.1.2)
Where:
  5beta-cholestan-3alpha,7alpha,24(S)-triol = (24S)-5beta-cholestane-3alpha,7alpha,24-triol
Evidence (PubMed): 12543708, 11158055

Members (10): C01G5.5, C24A3.4, F53F1.2, F53F1.3, K07C5.2, Y39G8B.1, Y39G8B.2, acs-20, acs-22, exc-15